D-alanine biosynthesis in Mycobacterium lehmannii

Class: Amino-acid biosynthesis. Proteins placed by automatic annotation (unreviewed entries).

Sub-pathway: D-alanine from L-alanine
Step 1 of 1: alanine racemase (EC 5.1.1.1). Genes: AU192_13850 (A0A101AD47)
  L-alanine = D-alanine [RHEA:20249]
